Organism: Hesseltinella vesiculosa. Proteins placed by automatic annotation (unreviewed entries).

Sub-pathway: prephenate from chorismate
Step 1 of 1: chorismate mutase (EC 5.4.99.5). Genes: DM01DRAFT_1093221 (A0A1X2GD15), DM01DRAFT_1373943 (A0A1X2GJJ1)
  chorismate = prephenate [RHEA:13897]

Pathway: prephenate biosynthesis (metabolic intermediate biosynthesis) in Hesseltinella vesiculosa.
